Organism: Methanofervidicoccus abyssi. Proteins placed by automatic annotation (unreviewed entries).

Member: diphthine synthase (EC 2.1.1.98). Genes: dphB (MHHB_P1055, A0A401HRI5)
  2-[(3S)-amino-3-carboxypropyl]-L-histidyl-[translation elongation factor 2] + 3 S-adenosyl-L-methionine = diphthine-[translation elongation factor 2] + 3 S-adenosyl-L-homocysteine + 3 H(+) [RHEA:36415]
Member: 2-(3-amino-3-carboxypropyl)histidine synthase (EC 2.5.1.108). Genes: MHHB_P0101 (A0A401HNP7)
  L-histidyl-[translation elongation factor 2] + S-adenosyl-L-methionine = 2-[(3S)-amino-3-carboxypropyl]-L-histidyl-[translation elongation factor 2] + S-methyl-5'-thioadenosine + H(+) [RHEA:36783]

Pathway: peptidyl-diphthamide biosynthesis (protein modification) in Methanofervidicoccus abyssi.
